# Phenylalanine metabolism - Xenopus laevis (African clawed frog)
KEGG pathway xla00360
Organism: Xenopus laevis (African clawed frog) (Eukaryotes > Animals > Amphibians > Anura)
Derived from the reference map by orthology, which does not show that the pathway is active here.
Class: Metabolism > Amino acid metabolism

Reactions:
Phenylpyruvate <=> L-Phenylalanine. L-Phenylalanine + 2-Oxoglutarate <=> Phenylpyruvate + L-Glutamate (R00694, EC 2.6.1.1, 2.6.1.5). Catalysed by tyrosine aminotransferase: tat.L (108714054), tat.S (443707); aspartate aminotransferase, cytoplasmic: 108697935, got1.S (380235); aspartate aminotransferase, mitochondrial: got2.S (108715465), got2.L (379947).
Phenylpyruvate => 2-Hydroxyphenylacetate. Phenylpyruvate + Oxygen <=> 2-Hydroxyphenylacetate + CO2 (R01372, EC 1.13.11.27). Catalysed by 4-hydroxyphenylpyruvate dioxygenase: hpd-like.2.L (398893), hpd.L (495029).
Phenylacetaldehyde <=> Phenylacetic acid. Phenylacetaldehyde + NAD+ + H2O <=> Phenylacetic acid + NADH + H+ (R02536, EC 1.2.1.5). Catalysed by aldehyde dehydrogenase (NAD(P)+): aldh3b2.L (108711844), aldh3b1.L (447062).
Phenylacetaldehyde <=> Phenylacetic acid. Phenylacetaldehyde + NADP+ + H2O <=> Phenylacetic acid + NADPH + H+ (R02537, EC 1.2.1.5). Catalysed by aldehyde dehydrogenase (NAD(P)+): aldh3b2.L, aldh3b1.L.
Phenylpyruvate <=> 2-Hydroxy-3-phenylpropenoate (R01378, EC 5.3.2.1). Catalysed by phenylpyruvate tautomerase: mif.L (399041).
L-Phenylalanine => Phenylpyruvate. L-Phenylalanine + H2O + Oxygen <=> Phenylpyruvate + Ammonia + Hydrogen peroxide (R00689, EC 1.4.3.2). Catalysed by L-amino-acid oxidase: LOC100496394.L (108696562), il4i1.L (108696644).
L-Phenylalanine => Phenethylamine. L-Phenylalanine <=> Phenethylamine + CO2 (R00699, EC 4.1.1.28). Catalysed by aromatic-L-amino-acid/L-tryptophan decarboxylase: ddc.L (100126640).
Phenethylamine <=> Phenylacetaldehyde. Phenethylamine + Oxygen + H2O <=> Phenylacetaldehyde + Ammonia + Hydrogen peroxide (R02613, EC 1.4.3.21, 1.4.3.4). Catalysed by monoamine oxidase: 108708197, maob.S (108709414), maoa.S (108709415), maob.L (446968), maoa.L (495197); primary-amine oxidase: 108702003, aoc3.S (108702723), aoc3.L (446874).
L-Phenylalanine => L-Tyrosine. Tetrahydrobiopterin + L-Phenylalanine + Oxygen <=> Dihydrobiopterin + L-Tyrosine + H2O (R01795, EC 1.14.16.1). Catalysed by phenylalanine-4-hydroxylase: pah.L (108711027), pah.S (108713207).
